Pyruvate fermentation to lactate in Theropithecus gelada

Class: Fermentation. Proteins placed by automatic annotation (unreviewed entries).

Sub-pathway: (S)-lactate from pyruvate
Step 1 of 1: L-lactate dehydrogenase (EC 1.1.1.27). Genes: ENSTGEG00000025700.1 (J9QQL9), LDHB (A0A8D2EB79), LDHC (A0A8D2ESR8), ENSTGEG00000010899.1 (A0A8D2EXI7), LDHAL6A (A0A8D2EZQ5), LOC112636501 (A0A8D2F498), ENSTGEG00000019261.1 (A0A8D2FHG6), ENSTGEG00000018853.1 (A0A8D2FNE5), ENSTGEG00000019109.1 (A0A8D2FP86), ENSTGEG00000009621.1 (A0A8D2JZ68)
  (S)-lactate + NAD(+) = pyruvate + NADH + H(+) [RHEA:23444]
